Organism: Avicennia marina
Source: MapMan bin assignment (PLAZA 5.0)

Genes assigned to this bin (2):
- MSTRG.8630
- MSTRG.27002

MapMan bin: Vesicle trafficking > endocytic trafficking > Retromer-mediated protein recycling > Retromer complex > component VPS26
Identifier: 22.4.2.1.3
Parent bin: Vesicle trafficking > endocytic trafficking > Retromer-mediated protein recycling > Retromer complex
